Regulon: 940747 targets
Species: Arabidopsis lyrata
Database: PlantRegMap
Method: promoter motif matches that lie in conserved elements or pass the FunTFBS conservation filter

Targets with a functional binding site (FunTFBS) (9):
478525, 482341, 480012, 912129, 478524, 920545, 315469, 948377, 495855

Targets with a motif in a conserved element (57):
931989, 485933, 321237, 484810, 494014, 934805, 915098, 331241, 488180, 489250, 492635, 490313, 329762, 314757, 493030, 949772, 482208, 477021, 932010, 485205, 949437, 888706, 481113, 929965, 927850,
474678, 496706, 950184, 471195, 473059, 921348, 934061, 358942, 918501, 319376, 935712, 492335, 496998, 324082, 930999, 891045, 920637, 484689, 938989, 902501, 921758, 909785, 327250, 475250, 918566,
485476, 949937, 483184, 911641, 489050, 491050, 483602
